MapMan bin: Nutrient uptake > metal homeostasis > copper > regulation
Species: Cucumis sativus L.
Database: MapMan bin assignment (PLAZA 5.0)
Identifier: 25.4.3.1
Parent bin: Nutrient uptake > metal homeostasis > copper
Child terms with annotated genes: Nutrient uptake > metal homeostasis > copper > regulation > copper homeostasis regulator (SPL7) (1); Nutrient uptake > metal homeostasis > copper > regulation > copper homeostasis co-regulator (KIN17) (1); Nutrient uptake > metal homeostasis > copper > regulation > bHLH-Ib-class iron/copper homeostasis regulator (3)

Nutrient uptake > metal homeostasis > copper > regulation > copper homeostasis regulator (SPL7) (1):
- CsaV3_3G014040

Nutrient uptake > metal homeostasis > copper > regulation > copper homeostasis co-regulator (KIN17) (1):
- CsaV3_3G027090

Nutrient uptake > metal homeostasis > copper > regulation > bHLH-Ib-class iron/copper homeostasis regulator (3):
CsaV3_4G029740 CsaV3_4G029750 CsaV3_6G037460
